MapMan bin: Cell wall organisation > hemicellulose > xyloglucan
Species: Arabidopsis thaliana
Database: MapMan bin assignment (MapMan store resource 532)
Identifier: 21.2.1
Parent bin: Cell wall organisation > hemicellulose
Child terms with annotated genes: Cell wall organisation > hemicellulose > xyloglucan > biosynthesis (28); Cell wall organisation > hemicellulose > xyloglucan > modification and degradation (10)

Cell wall organisation > hemicellulose > xyloglucan > biosynthesis (28):
- AT2G29040 (Exostosin family protein)
- AT2G31990 (Exostosin family protein)
- AT2G32750 (Exostosin family protein)
- AT4G13990 (Exostosin family protein)
- AT5G41250 (Exostosin family protein)
- ATCSLC08 (Glycosyl transferase family 2 protein)
- CSLC04 (Cellulose-synthase-like C4)
- CSLC12 (Cellulose-synthase-like C12)
- CSLC5 (Cellulose-synthase-like C5)
- CSLC6 (Cellulose-synthase-like C6)
- FT1 (fucosyltransferase 1)
- FUT10 (fucosyltransferase 10)
- FUT2 (fucosyltransferase 2)
- FUT3 (fucosyltransferase 3)
- FUT4 (fucosyltransferase 4)
- FUT5 (fucosyltransferase 5)
- FUT6 (fucosyltransferase 6)
- FUT8 (fucosyltransferase 8)
- FUT9 (fucosyltransferase 9)
- GT13 (galactosyltransferase 13)
- GT18 (glycosyltransferase 18)
- MUR3 (Exostosin family protein)
- RHS8 (root hair specific 8)
- XT1 (xylosyltransferase 1)
- XT2 (UDP-xylosyltransferase 2)
- XXT3 (Galactosyl transferase GMA12/MNN10 family protein)
- XXT4 (Galactosyl transferase GMA12/MNN10 family protein)
- XXT5 (xyloglucan xylosyltransferase 5)

Cell wall organisation > hemicellulose > xyloglucan > modification and degradation (10):
- AT3G03210 (Pmr5/Cas1p GDSL/SGNH-like acyl-esterase family protein)
- AT3G26430 (GDSL-like Lipase/Acylhydrolase superfamily protein)
- AT3G45940 (Glycosyl hydrolases family 31 protein)
- BGAL10 (beta-galactosidase 10)
- FUC95A (1,2-alpha-L-fucosidase)
- FXG1 (alpha-fucosidase 1)
- TBL27 (TRICHOME BIREFRINGENCE-LIKE 27)
- XTH31 (xyloglucan endo-transglycosylase-related 8)
- XTH32 (xyloglucan endotransglucosylase/hydrolase 32)
- XYL1 (alpha-xylosidase 1)
